Aqcoe1G372700 targets
Aquilegia coerulea, PlantRegMap

Method: promoter scan with the factor's binding motif, no further support

Genes with the motif in their promoter (385):
Aqcoe4G292000, Aqcoe7G367400, Aqcoe2G170700, Aqcoe3G020700, Aqcoe5G121400, Aqcoe5G026000, Aqcoe3G281600, Aqcoe4G034000, Aqcoe7G392300, Aqcoe1G067800, Aqcoe5G421800, Aqcoe4G261700, Aqcoe5G080900, Aqcoe7G110300, Aqcoe7G023200, Aqcoe2G084600, Aqcoe4G225700, Aqcoe3G098400, Aqcoe5G472500, Aqcoe1G262700, Aqcoe5G238700, Aqcoe3G178300, Aqcoe2G040600, Aqcoe2G058200, Aqcoe2G020600,
Aqcoe7G316200, Aqcoe7G399100, Aqcoe1G045700, Aqcoe1G111100, Aqcoe3G032600, Aqcoe3G278200, Aqcoe4G031900, Aqcoe1G165100, Aqcoe5G085400, Aqcoe3G041900, Aqcoe2G425800, Aqcoe1G134100, Aqcoe7G382300, Aqcoe5G031200, Aqcoe7G105100, Aqcoe3G030900, Aqcoe7G276200, Aqcoe1G310900, Aqcoe7G102400, Aqcoe5G180200, Aqcoe1G423500, Aqcoe5G069000, Aqcoe2G073700, Aqcoe6G235600, Aqcoe2G008600,
Aqcoe2G178300, Aqcoe2G168100, Aqcoe7G276300, Aqcoe6G154700, Aqcoe5G023200, Aqcoe1G249300, Aqcoe3G196500, Aqcoe1G201700, Aqcoe0053s0001, Aqcoe5G191200, Aqcoe6G154500, Aqcoe6G015400, Aqcoe5G014400, Aqcoe1G111400, Aqcoe1G500100, Aqcoe6G111100, Aqcoe6G118700, Aqcoe7G412000, Aqcoe2G320900, Aqcoe1G208700, Aqcoe1G209600, Aqcoe7G267400, Aqcoe2G041100, Aqcoe2G291100, Aqcoe4G253400,
Aqcoe7G405200, Aqcoe4G138400, Aqcoe6G173600, Aqcoe1G502200, Aqcoe7G094200, Aqcoe5G382900, Aqcoe1G100600, Aqcoe3G187500, Aqcoe5G311800, Aqcoe1G494600, Aqcoe5G060400, Aqcoe2G230000, Aqcoe7G438800, Aqcoe5G352900, Aqcoe5G082100, Aqcoe5G268000, Aqcoe0434s0001, Aqcoe1G308600, Aqcoe4G261200, Aqcoe2G370000, Aqcoe5G064400, Aqcoe2G408600, Aqcoe5G348100, Aqcoe6G326200, Aqcoe5G472100,
Aqcoe6G173700, Aqcoe5G344900, Aqcoe6G164000, Aqcoe5G396700, Aqcoe7G040500, Aqcoe5G161700, Aqcoe1G080400, Aqcoe3G301900, Aqcoe7G107200, Aqcoe5G449300, Aqcoe3G426400, Aqcoe7G334100, Aqcoe2G225700, Aqcoe1G481600, Aqcoe7G427800, Aqcoe2G332800, Aqcoe6G234600, Aqcoe2G106500, Aqcoe6G057900, Aqcoe7G054500, Aqcoe1G383700, Aqcoe4G186700, Aqcoe6G157000, Aqcoe2G231900, Aqcoe5G072100,
Aqcoe5G067700, Aqcoe5G401200, Aqcoe3G200400, Aqcoe3G053100, Aqcoe3G133800, Aqcoe4G005200, Aqcoe2G263400, Aqcoe1G419200, Aqcoe6G094100, Aqcoe3G401600, Aqcoe7G290200, Aqcoe5G127000, Aqcoe3G256000, Aqcoe3G270100, Aqcoe5G056400, Aqcoe2G035900, Aqcoe7G398800, Aqcoe5G057600, Aqcoe3G151600, Aqcoe2G041200, Aqcoe3G314600, Aqcoe1G406700, Aqcoe7G013600, Aqcoe5G465800, Aqcoe0014s0005,
Aqcoe6G184600, Aqcoe4G027200, Aqcoe6G082600, Aqcoe6G315100, Aqcoe7G195700, Aqcoe6G209600, Aqcoe5G188900, Aqcoe5G196100, Aqcoe5G195900, Aqcoe7G224100, Aqcoe3G046400, Aqcoe6G258300, Aqcoe7G431700, Aqcoe7G053400, Aqcoe5G119300, Aqcoe5G196900, Aqcoe1G277000, Aqcoe5G153600, Aqcoe6G104000, Aqcoe4G237800, Aqcoe1G069800, Aqcoe5G185800, Aqcoe4G308700, Aqcoe1G457800, Aqcoe1G010700,
Aqcoe6G023900, Aqcoe6G156700, Aqcoe7G251700, Aqcoe6G015300, Aqcoe5G232100, Aqcoe2G422000, Aqcoe1G211300, Aqcoe1G143400, Aqcoe3G150400, Aqcoe3G293300, Aqcoe5G462500, Aqcoe7G073900, Aqcoe5G436000, Aqcoe7G073800, Aqcoe1G198200, Aqcoe7G434900, Aqcoe2G397100, Aqcoe3G206200, Aqcoe5G185900, Aqcoe2G171300, Aqcoe1G235800, Aqcoe6G066600, Aqcoe2G276600, Aqcoe6G049900, Aqcoe2G280300,
Aqcoe6G046100, Aqcoe4G102700, Aqcoe1G011000, Aqcoe6G040000, Aqcoe1G367600, Aqcoe1G169800, Aqcoe2G149100, Aqcoe6G003000, Aqcoe3G254900, Aqcoe2G284300, Aqcoe6G097300, Aqcoe2G008500, Aqcoe4G107000, Aqcoe1G066700, Aqcoe2G053100, Aqcoe1G224100, Aqcoe4G138500, Aqcoe5G135300, Aqcoe6G214200, Aqcoe3G046300, Aqcoe7G047500, Aqcoe5G144200, Aqcoe7G399200, Aqcoe5G235700, Aqcoe1G065300,
Aqcoe2G283900, Aqcoe7G077700, Aqcoe2G231200, Aqcoe3G111700, Aqcoe7G060700, Aqcoe3G010600, Aqcoe2G405900, Aqcoe4G201700, Aqcoe2G230900, Aqcoe2G100300, Aqcoe1G219200, Aqcoe4G253900, Aqcoe7G099900, Aqcoe7G405100, Aqcoe2G295900, Aqcoe7G310100, Aqcoe7G247900, Aqcoe5G011800, Aqcoe4G297600, Aqcoe1G263800, Aqcoe1G180700, Aqcoe2G017700, Aqcoe4G190300, Aqcoe3G394900, Aqcoe5G143000,
Aqcoe7G411300, Aqcoe3G148500, Aqcoe1G147500, Aqcoe3G148600, Aqcoe2G432800, Aqcoe6G118800, Aqcoe5G160400, Aqcoe6G010700, Aqcoe1G070800, Aqcoe4G219700, Aqcoe6G111700, Aqcoe3G188100, Aqcoe1G153000, Aqcoe2G134300, Aqcoe2G090200, Aqcoe5G142600, Aqcoe6G050000, Aqcoe2G377200, Aqcoe7G425700, Aqcoe3G157200, Aqcoe3G324100, Aqcoe5G326300, Aqcoe2G169000, Aqcoe7G005300, Aqcoe7G020000,
Aqcoe6G261100, Aqcoe2G054100, Aqcoe1G066600, Aqcoe5G383000, Aqcoe7G221800, Aqcoe3G410300, Aqcoe2G385500, Aqcoe3G098000, Aqcoe4G000200, Aqcoe4G038200, Aqcoe2G163500, Aqcoe1G298100, Aqcoe4G307900, Aqcoe3G035600, Aqcoe4G189100, Aqcoe6G022600, Aqcoe5G190600, Aqcoe7G320500, Aqcoe3G236000, Aqcoe5G408800, Aqcoe6G158400, Aqcoe6G326100, Aqcoe1G130300, Aqcoe2G122400, Aqcoe6G235200,
Aqcoe2G234400, Aqcoe3G442000, Aqcoe1G340600, Aqcoe5G268800, Aqcoe3G227500, Aqcoe1G449200, Aqcoe3G190000, Aqcoe5G300100, Aqcoe1G401300, Aqcoe7G312300, Aqcoe5G281900, Aqcoe4G106400, Aqcoe1G065800, Aqcoe1G329600, Aqcoe2G142100, Aqcoe2G019700, Aqcoe5G428800, Aqcoe3G317100, Aqcoe7G160200, Aqcoe5G075700, Aqcoe1G452900, Aqcoe2G408700, Aqcoe4G136000, Aqcoe7G128500, Aqcoe0017s0005,
Aqcoe6G315200, Aqcoe5G281200, Aqcoe5G086700, Aqcoe1G500800, Aqcoe6G138200, Aqcoe7G038900, Aqcoe2G039600, Aqcoe2G232000, Aqcoe3G025600, Aqcoe2G061300, Aqcoe4G200500, Aqcoe1G383200, Aqcoe4G293400, Aqcoe7G110200, Aqcoe5G456600, Aqcoe3G162600, Aqcoe5G315400, Aqcoe5G034000, Aqcoe2G279900, Aqcoe4G028400, Aqcoe3G141200, Aqcoe5G352300, Aqcoe7G177400, Aqcoe7G425600, Aqcoe6G089900,
Aqcoe5G016400, Aqcoe5G119400, Aqcoe1G004600, Aqcoe5G026100, Aqcoe4G085300, Aqcoe3G349400, Aqcoe1G179400, Aqcoe5G064300, Aqcoe6G102100, Aqcoe6G124100, Aqcoe5G358700, Aqcoe2G329500, Aqcoe5G285400, Aqcoe2G232500, Aqcoe2G232100, Aqcoe7G320600, Aqcoe4G062400, Aqcoe5G347600, Aqcoe6G228500, Aqcoe2G375600, Aqcoe5G226600, Aqcoe7G049200, Aqcoe3G444300, Aqcoe1G101400, Aqcoe2G367600,
Aqcoe3G044600, Aqcoe5G099500, Aqcoe7G007900, Aqcoe6G241000, Aqcoe3G297700, Aqcoe1G361900, Aqcoe6G046200, Aqcoe1G419100, Aqcoe6G227100, Aqcoe1G068900
